EMBL GEMs Pedobacter steynii DX4: Sulfur metabolism
Organism: Pedobacter steynii DX4
3 reactions and 3 genes.
The model file names no subsystems; reactions are grouped by the subsystem or pathway that their identifiers have in BiGG, VMH, KEGG or MetaCyc, so a group may be only a fragment of its pathway.

1. Adenosine 5'-phosphosulfate reductase; (APSR), EC 1.8.4.10
   Adenosine 5'-phosphosulfate + Reduced thioredoxin => AMP + 2 H+ + Sulfite + Oxidized thioredoxin  (cytosol)
   Genes: WP_069380216.1

2. Sulfite reductase (NADPH2) (SULRi), EC 1.8.1.2
   5 H+ + 3 Nicotinamide adenine dinucleotide phosphate - reduced + Sulfite => 3 H2O + Hydrogen sulfide + 3 Nicotinamide adenine dinucleotide phosphate  (cytosol)
   Genes: WP_069380213.1 and WP_069380770.1

3. Sulfite reductase (menaquinol) periplasmic (SULR2pp)
   3 Menaquinol 8 [cytosol] + 2 H+ [periplasm] + Sulfite [periplasm] => 3 Menaquinone 8 [cytosol] + 3 H2O [periplasm] + Hydrogen sulfide [periplasm]

Genes: WP_069380216.1, WP_069380213.1, WP_069380770.1